Pathway: Alanine, aspartate and glutamate metabolism - Cryptotermes secundus (drywood termite)
KEGG pathway csec00250
Organism: Cryptotermes secundus (drywood termite) (Eukaryotes > Animals > Insects > other Insecta)
Genes are placed on KEGG's reference pathway by orthology. The organism may not use every step.
Class: Metabolism > Amino acid metabolism

[GABA (gamma-Aminobutyrate) shunt (module M00027, complete in this genome)]
1. L-Glutamate => 4-Aminobutanoate. L-Glutamate <=> 4-Aminobutanoate + CO2 (R00261, EC 4.1.1.15). Catalysed by glutamate decarboxylase: Gad1 (111866894).
2. 4-Aminobutanoate <=> Succinate semialdehyde. 4-Aminobutanoate + 2-Oxoglutarate <=> Succinate semialdehyde + L-Glutamate (R01648, EC 2.6.1.19). Catalysed by 4-aminobutyrate aminotransferase / (S)-3-amino-2-methylpropionate transaminase: Gabat (111868317).
3. Succinate semialdehyde => Succinate. Succinate semialdehyde + NAD+ + H2O <=> Succinate + NADH + H+ (R00713, EC 1.2.1.24). Catalysed by succinate-semialdehyde dehydrogenase: Ssadh (111865980).

[Further reactions]
  L-Glutamate <=> Ammonia + 2-Oxoglutarate. L-Glutamate + NAD+ + H2O <=> 2-Oxoglutarate + Ammonia + NADH + H+ (R00243, EC 1.4.1.3). Catalysed by glutamate dehydrogenase (NAD(P)+): Gdh (111871522).
  L-Glutamine + 2-Oxoglutarate => L-Glutamate. 2 L-Glutamate + NAD+ <=> L-Glutamine + 2-Oxoglutarate + NADH + H+ (R00093, EC 1.4.1.14). Catalysed by glutamate synthase (NADH): 111865708.
  L-Glutamate <=> Ammonia + 2-Oxoglutarate. L-Glutamate + NADP+ + H2O <=> 2-Oxoglutarate + Ammonia + NADPH + H+ (R00248, EC 1.4.1.3). Catalysed by glutamate dehydrogenase (NAD(P)+): Gdh.
  L-Glutamate => L-Glutamine. ATP + L-Glutamate + Ammonia <=> ADP + Orthophosphate + L-Glutamine (R00253, EC 6.3.1.2). Catalysed by glutamine synthetase: 111875295.
  L-Glutamine => Ammonia + L-Glutamate. L-Glutamine + H2O <=> L-Glutamate + Ammonia (R00256, EC 3.5.1.2, 6.3.5.5). Catalysed by glutaminase: GLS (111869206); carbamoyl-phosphate synthase / aspartate carbamoyltransferase / dihydroorotase: rudimentary (111872620).
  L-Glutamine => Carbamoyl phosphate. 2 ATP + L-Glutamine + HCO3- + H2O <=> 2 ADP + Orthophosphate + L-Glutamate + Carbamoyl phosphate (R00575, EC 6.3.5.5). Catalysed by carbamoyl-phosphate synthase / aspartate carbamoyltransferase / dihydroorotase: rudimentary.
  2-Oxoglutaramate => 2-Oxoglutarate. 2-Oxoglutaramate + H2O <=> 2-Oxoglutarate + Ammonia (R00269, EC 3.5.1.3). Catalysed by omega-amidase: 111869899.
  L-Glutamine => D-Glucosamine 6-phosphate. L-Glutamine + D-Fructose 6-phosphate <=> L-Glutamate + D-Glucosamine 6-phosphate (R00768, EC 2.6.1.16). Catalysed by glutamine---fructose-6-phosphate transaminase (isomerizing): 111869315.
  L-Glutamine => 5-Phosphoribosylamine. 5-Phosphoribosylamine + Diphosphate + L-Glutamate <=> L-Glutamine + 5-Phospho-alpha-D-ribose 1-diphosphate + H2O (R01072, EC 2.4.2.14). Catalysed by amidophosphoribosyltransferase: 111874921.
  (S)-1-Pyrroline-5-carboxylate <=> L-Glutamate. (S)-1-Pyrroline-5-carboxylate + NAD+ + 2 H2O <=> L-Glutamate + NADH + H+ (R00707, EC 1.2.1.88). Catalysed by 1-pyrroline-5-carboxylate dehydrogenase: P5CDh1 (111868895).
  (S)-1-Pyrroline-5-carboxylate <=> L-Glutamate. (S)-1-Pyrroline-5-carboxylate + NADP+ + 2 H2O <=> L-Glutamate + NADPH + H+ (R00708, EC 1.2.1.88). Catalysed by 1-pyrroline-5-carboxylate dehydrogenase: P5CDh1.
  L-Alanine <=> Pyruvate. L-Alanine + 2-Oxoglutarate <=> Pyruvate + L-Glutamate (R00258, EC 2.6.1.2). Catalysed by alanine transaminase: 111862482.
  L-Alanine => Pyruvate. L-Alanine + Glyoxylate <=> Pyruvate + Glycine (R00369, EC 2.6.1.44). Catalysed by alanine-glyoxylate transaminase / (R)-3-amino-2-methylpropionate-pyruvate transaminase: 111866740; alanine-glyoxylate transaminase / serine-glyoxylate transaminase / serine-pyruvate transaminase: Agxt (111864525).
  2-Oxosuccinamate => Oxaloacetate. 2-Oxosuccinamate + H2O <=> Oxaloacetate + Ammonia (R00348, EC 3.5.1.3). Catalysed by omega-amidase: 111869899.
  L-Aspartate <=> Oxaloacetate. L-Aspartate + 2-Oxoglutarate <=> Oxaloacetate + L-Glutamate (R00355, EC 2.6.1.1). Catalysed by aspartate aminotransferase, cytoplasmic: Got1 (111869275), 111869278; aspartate aminotransferase, mitochondrial: Got2 (111868579).
  L-Asparagine => L-Aspartate. L-Asparagine + H2O <=> L-Aspartate + Ammonia (R00485, EC 3.5.1.1). Catalysed by L-asparaginase / beta-aspartyl-peptidase: 111870599.
  L-Aspartate <=> L-Asparagine. ATP + L-Aspartate + L-Glutamine + H2O <=> AMP + Diphosphate + L-Asparagine + L-Glutamate (R00578, EC 6.3.5.4). Catalysed by asparagine synthase (glutamine-hydrolysing): AsnS (111868486).
  L-Aspartate => N6-(1,2-Dicarboxyethyl)-AMP. GTP + IMP + L-Aspartate <=> GDP + Orthophosphate + N6-(1,2-Dicarboxyethyl)-AMP (R01135, EC 6.3.4.4). Catalysed by adenylosuccinate synthase: Adss (111863055).
  N6-(1,2-Dicarboxyethyl)-AMP => Fumarate. N6-(1,2-Dicarboxyethyl)-AMP <=> Fumarate + AMP (R01083, EC 4.3.2.2). Catalysed by adenylosuccinate lyase: Adsl (111867530).
  L-Aspartate => N-Carbamoyl-L-aspartate. Carbamoyl phosphate + L-Aspartate <=> Orthophosphate + N-Carbamoyl-L-aspartate (R01397, EC 2.1.3.2). Catalysed by carbamoyl-phosphate synthase / aspartate carbamoyltransferase / dihydroorotase: rudimentary.
  L-Aspartate => N-(L-Arginino)succinate. ATP + L-Citrulline + L-Aspartate <=> AMP + Diphosphate + N-(L-Arginino)succinate (R01954, EC 6.3.4.5). Catalysed by argininosuccinate synthase: Ass (111865202).
  N-(L-Arginino)succinate => Fumarate. N-(L-Arginino)succinate <=> Fumarate + L-Arginine (R01086, EC 4.3.2.1). Catalysed by argininosuccinate lyase: Argl (111861675).

[Modules complete in this genome]
  GABA (gamma-Aminobutyrate) shunt (M00027)
